Organism: Homo sapiens
Category: Metabolic

Summary
Tridec-3-enoylcarnitine is an acylcarnitine. The general role of acylcarnitines is to transport acyl-groups, organic acids and fatty acids, from the cytoplasm into the mitochondria so that they can be broken down to produce energy. As part of this process, tridec-3-enoic acid is first transported into the cell via the long-chain fatty acid transport protein 1 (FATP1). Once inside the cell it undergoes a reaction to form an acyl-CoA derivative called tridec-3-enoyl-CoA. This reaction is facilitated by the long-chain fatty-acid CoA ligase 1 protein, which adds a CoA moiety to appropriate acyl groups. Many acyl-CoA groups will then further react with other zwitterionic compounds such as carnitine (to form acylcarnitines) and amino acids (to form acyl amides). The carnitine needed to form acylcarnitines inside the cell is transported into the cell by the organic cation/carnitine transporter 2. In forming an acylcarnitine derivative, tridec-3-enoyl-CoA reacts with L-carnitine to form tridec-3-enoylcarnitine. This reaction is catalyzed by carnitine O-palmitoyltransferase. This enzyme resides in the mitochondrial outer membrane. While this reaction takes place, the tridec-3-enoylcarnitine is moved into the mitochondrial intermembrane space. Following the reaction, the newly synthesized acylcarnitine is transported into the mitochondrial matrix by a mitochondrial carnitine/acylcarnitine carrier protein found in the mitochondrial inner membrane. Once in the matrix, tridec-3-enoylcarnitine can react with the carnitine O-palmitoyltransferase 2 enzyme found in the mitochondrial inner membrane to once again form tridec-3-enoyl-CoA and L-carnitine. Tridec-3-enoyl-CoA then enters into the mitochondrial beta-oxidation pathway to form aceytl-CoA. Acetyl-CoA can go on to enter the TCA cycle, or it can react with L-carnitine to form L-acetylcarnitine in a reaction catalyzed by Carnitine O-acetyltransferase. This reaction can occur in both directions, and L-acetylcarnitine and CoA can react to form acetyl-CoA and L-carnitine in certain circumstances. Finally, acetyl-CoA in the cytosol can be catalyzed by acetyl-CoA carboxylase 1 to form malonyl-CoA, which inhibits the action of carnitine O-palmitoyltransferase 1, thereby preventing tridec-3-enoylcarnitine from forming and thereby preventing it from being transported into the mitochondria.

Reactions among these elements
1. Malonyl-CoA => Acetyl-CoA + Carbon dioxide; enzyme: Malonyl-CoA decarboxylase, mitochondrial (MLYCD)
2. Acetyl-CoA + L-Carnitine <=> L-Acetylcarnitine + Coenzyme A; enzyme: Carnitine O-acetyltransferase (CRAT)
3. L-Acetylcarnitine + L-Carnitine => Acetyl-CoA + Coenzyme A; enzyme: Carnitine O-acetyltransferase (CRAT)
4. Acetyl-CoA => Malonyl-CoA; enzyme: Acetyl-CoA carboxylase 1 (ACACA)

Proteins
Carnitine O-palmitoyltransferase 1, liver isoform (CPT1A, P50416); Long-chain fatty acid transport protein 1 (SLC27A1, Q6PCB7); Mitochondrial carnitine/acylcarnitine carrier protein (SLC25A20, O43772); Long-chain-fatty-acid--CoA ligase 1 (ACSL1, P33121); Acetyl-CoA carboxylase 1 (ACACA, Q13085); Malonyl-CoA decarboxylase, mitochondrial (MLYCD, O95822); Carnitine O-palmitoyltransferase 2, mitochondrial (CPT2, P23786); Carnitine O-acetyltransferase (CRAT, P43155); Transporter

Genes in the diagram
SLC22A5

Compounds and other labels in the diagram
Acetyl-CoA; Adenosine monophosphate; Adenosine triphosphate; Biotin; Carbon dioxide; Coenzyme A; Fatty Acids; L-Acetylcarnitine; L-Carnitine; Magnesium; Malonyl-CoA; Manganese; Pyrophosphate

References
PMID 1607358, PMID 8584017, PMID 14702039, PMID 12189492, PMID 7892212

Pathway: Acylcarnitine Tridec-3-enoylcarnitine (SMP0124101, PW125557)